Organism: Utricularia gibba
Source: MapMan bin assignment (PLAZA 5.0)

Genes assigned to this bin (1):
- unitig_52.g17389

MapMan bin: Cytoskeleton organisation > actin and tubulin folding > Prefoldin co-chaperone complex > component PFD4
Identifier: 20.3.2.4
Parent bin: Cytoskeleton organisation > actin and tubulin folding > Prefoldin co-chaperone complex
